Coenzyme F420 biosynthesis in Thermomonospora cellulosilytica

Class: Cofactor biosynthesis. Proteins placed by automatic annotation (unreviewed entries).

Member: phosphoenolpyruvate guanylyltransferase (EC 2.7.7.105). Genes: fbiD (HNR21_006039, A0A7W3RBL8)
  phosphoenolpyruvate + GTP + H(+) = enolpyruvoyl-2-diphospho-5'-guanosine + diphosphate [RHEA:30519]
